Metabolic network bigg_iJO1366 of Escherichia coli (strain K12): one group of reactions.

- O-Phospho-4-hydroxy-L-threonine:2-oxoglutarate aminotransferase (OHPBAT): 2-oxoglutarate + 4-(phosphooxy)-L-threonine <=> (R)-3-hydroxy-2-oxo-4-phosphooxybutanoate + L-glutamate [cytoplasm]. Genes: serC
- Putrescine Transaminase (PTRCTA): putrescine + 2-oxoglutarate => 4-aminobutanal + L-glutamate [cytoplasm]. Genes: patA
- Succinyldiaminopimelate transaminase (SDPTA): 2-oxoglutarate + N-succinyl-(2S,6S)-2,6-diaminopimelate <=> (S)-2-succinylamino-6-oxoheptanedioate + L-glutamate [cytoplasm]. Genes: argD
- Succinylornithine transaminase (SOTA): N(2)-succinyl-L-ornithine + 2-oxoglutarate => N-succinyl-L-glutamate 5-semialdehyde + L-glutamate [cytoplasm]. Genes: astC
- UDP-4''-ketopentose:UDP-4-amino-4-deoxy-L-arabinose aminotransferase (UDPKAAT): 2-oxoglutarate + UDP-4-amino-4-deoxy-beta-L-arabinose <=> UDP-beta-L-threo-pentopyranos-4-ulose + L-glutamate [cytoplasm]. Genes: arnB
- Valine-pyruvate aminotransferase (VPAMTr): L-alanine + 3-methyl-2-oxobutanoate <=> L-valine + pyruvate [cytoplasm]. Genes: avtA
- Phenylalanine transaminase (PHETA1): 2-oxoglutarate + L-phenylalanine <=> 3-phenylpyruvate + L-glutamate [cytoplasm]. Genes: aspC or ilvE or tyrB
- DTDP-4-amino-4,6-dideoxy-D-glucose transaminase (TDPAGTA): dTDP-4-dehydro-6-deoxy-alpha-D-glucose + L-glutamate => dTDP-4-amino-4,6-dideoxy-alpha-D-glucose + 2-oxoglutarate [cytoplasm]. Genes: wecE
- Adenosylmethionine-8-amino-7-oxononanoate transaminase (AMAOTr): (7R,8S)-7,8-diammoniononanoate + S-Adenosyl-4-methylthio-2-oxobutanoate <=> S-adenosyl-L-methionine + (8S)-8-amino-7-oxononanoate [cytoplasm]. Genes: bioA
- Tyrosine transaminase (TYRTA): 2-oxoglutarate + L-tyrosine <=> 3-(4-hydroxyphenyl)pyruvate + L-glutamate [cytoplasm]. Genes: aspC or tyrB
- Glutamine-fructose-6-phosphate transaminase (GF6PTA): beta-D-fructose 6-phosphate + L-glutamine => alpha-D-glucosamine 6-phosphate + L-glutamate [cytoplasm]. Genes: glmS
- Phosphoserine transaminase (PSERT): 3-phosphooxypyruvate + L-glutamate => O-phospho-L-serine + 2-oxoglutarate [cytoplasm]. Genes: serC
- Isoleucine transaminase (ILETA): 3-methyl-2-oxopentanoate + L-glutamate <=> L-isoleucine + 2-oxoglutarate [cytoplasm]. Genes: ilvE
- Aspartate transaminase (ASPTA): L-aspartate + 2-oxoglutarate <=> oxaloacetate + L-glutamate [cytoplasm]. Genes: aspC
- Leucine transaminase (irreversible) (LEUTAi): 4-methyl-2-oxopentanoate + L-glutamate => L-leucine + 2-oxoglutarate [cytoplasm]. Genes: ilvE or tyrB
- 4-aminobutyrate transaminase (ABTA): 2-oxoglutarate + 4-aminobutanoate => succinate semialdehyde + L-glutamate [cytoplasm]. Genes: gabT or puuE
- Acetylornithine transaminase (ACOTA): N-acetyl-L-glutamate 5-semialdehyde + L-glutamate <=> 2-oxoglutarate + N(2)-acetyl-L-ornithine [cytoplasm]. Genes: argD or astC
- 4-amino-4-deoxychorismate synthase (ADCS): chorismate + L-glutamine => 4-amino-4-deoxychorismate + L-glutamate [cytoplasm]. Genes: pabA and pabB
- D-alanine transaminase (ALATA_D2): D-alanine + pyridoxal 5'-phosphate => pyruvate + pyridoxamine 5'-phosphate [cytoplasm]. Genes: glyA or ltaE
- L-alanine transaminase (ALATA_L): L-alanine + 2-oxoglutarate <=> pyruvate + L-glutamate [cytoplasm]. Genes: alaA or alaC
- Alanine transaminase (ALATA_L2): L-alanine + pyridoxal 5'-phosphate => pyruvate + pyridoxamine 5'-phosphate [cytoplasm]. Genes: glyA or ltaE
- Histidinol-phosphate transaminase (HSTPT): 3-(imidazol-4-yl)-2-oxopropyl phosphate + L-glutamate => 2-oxoglutarate + L-histidinol phosphate [cytoplasm]. Genes: hisC
- Valine transaminase (VALTA): L-valine + 2-oxoglutarate <=> 3-methyl-2-oxobutanoate + L-glutamate [cytoplasm]. Genes: ilvE

Group: Transferases: transferring nitrogenous groups (EC 2.6)
